MapMan bin: Multi-process regulation > circadian clock system > evening element regulation > Evening Complex (EC) > component ELF4
Species: Helianthus annuus
Database: MapMan bin assignment (PLAZA 5.0)
Identifier: 27.1.6.3.3
Parent bin: Multi-process regulation > circadian clock system > evening element regulation > Evening Complex (EC)

Genes assigned to this bin (10):
- HanXRQChr03g0060141
- HanXRQChr05g0135771
- HanXRQChr09g0261711
- HanXRQChr09g0276971
- HanXRQChr10g0319641
- HanXRQChr12g0354131
- HanXRQChr12g0370481
- HanXRQChr14g0452221
- HanXRQChr15g0479911
- HanXRQChr17g0565451
